Galactose metabolism - Xenorhabdus doucetiae
KEGG pathway xdo00052
Organism: Xenorhabdus doucetiae (Prokaryotes > Bacteria > Enterobacteria > Xenorhabdus)
The steps and any description are KEGG's general ones. This genome's genes are matched to them by orthology.
Class: Metabolism > Carbohydrate metabolism

Galactonate degradation, De Ley-Doudoroff pathway, galactonate => glycerate-3P (module M00552, complete in this genome):
1) D-Galactonate => 2-Dehydro-3-deoxy-D-galactonate. D-Galactonate <=> 2-Dehydro-3-deoxy-D-galactonate + H2O (R03033, EC 4.2.1.6). Catalysed by galactonate dehydratase: dgoD (XDD1_1930).
2) 2-Dehydro-3-deoxy-D-galactonate => 2-Dehydro-3-deoxy-6-phospho-D-galactonate. ATP + 2-Dehydro-3-deoxy-D-galactonate <=> ADP + 2-Dehydro-3-deoxy-6-phospho-D-galactonate (R03387, EC 2.7.1.58). Catalysed by 2-dehydro-3-deoxygalactonokinase: dgoK (XDD1_1928).
3) 2-Dehydro-3-deoxy-6-phospho-D-galactonate => D-Glyceraldehyde 3-phosphate. 2-Dehydro-3-deoxy-6-phospho-D-galactonate <=> Pyruvate + D-Glyceraldehyde 3-phosphate (R01064, EC 4.1.2.21). Catalysed by 2-dehydro-3-deoxyphosphogalactonate aldolase: dgoA (XDD1_1929).
4) D-Glyceraldehyde 3-phosphate => 3-Phospho-D-glyceroyl phosphate. D-Glyceraldehyde 3-phosphate + Orthophosphate + NAD+ <=> 3-Phospho-D-glyceroyl phosphate + NADH + H+ (R01061, EC 1.2.1.12). Catalysed by glyceraldehyde 3-phosphate dehydrogenase (phosphorylating): gapA (XDD1_2254).
5) 3-Phospho-D-glyceroyl phosphate => 3-Phospho-D-glycerate. ATP + 3-Phospho-D-glycerate <=> ADP + 3-Phospho-D-glyceroyl phosphate (R01512, EC 2.7.2.3). Catalysed by phosphoglycerate kinase: pgk (XDD1_0989), XDD1_0999.

UDP-Gal biosynthesis, Gal => UDP-Gal (module M00554, complete in this genome):
1) alpha-D-Galactose => alpha-D-Galactose 1-phosphate. ATP + alpha-D-Galactose <=> ADP + alpha-D-Galactose 1-phosphate (R01092, EC 2.7.1.6). Catalysed by galactokinase: galK (XDD1_3147).
2) alpha-D-Galactose 1-phosphate <=> UDP-alpha-D-galactose. UDP-glucose + alpha-D-Galactose 1-phosphate <=> D-Glucose 1-phosphate + UDP-alpha-D-galactose (R00955, EC 2.7.7.12). Catalysed by UDPglucose--hexose-1-phosphate uridylyltransferase: galT (XDD1_3146).

Further reactions:
- UDP-alpha-D-galactose <=> UDP-glucose. UDP-glucose <=> UDP-alpha-D-galactose (R00291, EC 5.1.3.2). Catalysed by UDP-glucose 4-epimerase: galE (XDD1_3145).
- D-Tagatose 6-phosphate <=> D-Tagatose 1,6-bisphosphate. D-Tagatose 6-phosphate + ATP <=> D-Tagatose 1,6-bisphosphate + ADP (R03236, EC 2.7.1.11). Catalysed by 6-phosphofructokinase 1: pfkA (XDD1_0182).
- D-Tagatose 6-phosphate <=> D-Tagatose 1,6-bisphosphate. CTP + D-Tagatose 6-phosphate <=> CDP + D-Tagatose 1,6-bisphosphate (R03237, EC 2.7.1.11). Catalysed by 6-phosphofructokinase 1: pfkA.
- D-Tagatose 6-phosphate <=> D-Tagatose 1,6-bisphosphate. UTP + D-Tagatose 6-phosphate <=> UDP + D-Tagatose 1,6-bisphosphate (R03238, EC 2.7.1.11). Catalysed by 6-phosphofructokinase 1: pfkA.
- D-Tagatose 6-phosphate <=> D-Tagatose 1,6-bisphosphate. ITP + D-Tagatose 6-phosphate <=> IDP + D-Tagatose 1,6-bisphosphate (R03239, EC 2.7.1.11). Catalysed by 6-phosphofructokinase 1: pfkA.
- alpha-D-Glucose <=> alpha-D-Glucose 6-phosphate. ATP + alpha-D-Glucose <=> ADP + alpha-D-Glucose 6-phosphate (R01786, EC 2.7.1.2). Catalysed by glucokinase: glk (XDD1_3223).
- D-Glucose 1-phosphate <=> UDP-glucose. UTP + D-Glucose 1-phosphate <=> Diphosphate + UDP-glucose (R00289, EC 2.7.7.9). Catalysed by UTP--glucose-1-phosphate uridylyltransferase: galU (XDD1_2241).
- D-Glucose 1-phosphate <=> alpha-D-Glucose 6-phosphate (R00959, EC 5.4.2.2). Catalysed by phosphoglucomutase: pgm (XDD1_1323).

Modules complete in this genome:
- Galactonate degradation, De Ley-Doudoroff pathway, galactonate => glycerate-3P (M00552)
- UDP-Gal biosynthesis, Gal => UDP-Gal (M00554)
